Pantothenate and CoA biosynthesis in Berryella intestinalis
Subsystem of KBase model GCF_000814825.1, a genome-scale metabolic model of Berryella intestinalis. It holds 11 reactions and 7 genes.
The model file names no subsystems; reactions are grouped by the subsystem or pathway that their identifiers have in BiGG, VMH, KEGG or MetaCyc, so a group may be only a fragment of its pathway.

1. CoA:apo-[acyl-carrier-protein] pantetheinephosphotransferase (rxn06023_c0), EC 2.7.8.-, 2.7.8.7
   CoA + apo-ACP <-> Adenosine 3-5-bisphosphate + ACP  (cytosol)
   Genes: JI75_RS07820

2. ATP:pantothenate 4'-phosphotransferase (rxn12510_c0), EC 2.7.1.33
   ATP + PAN <-> ADP + H+ + 4-phosphopantothenate  (cytosol)
   Genes: JI75_RS02085

3. (R)-4'-Phosphopantothenate:L-cysteine ligase (rxn09177_c0), EC 6.3.2.5
   CTP + L-Cysteine + 4-phosphopantothenate -> PPi + CMP + 2 H+ + (R)-4'-Phosphopantothenoyl-L-cysteine  (cytosol)
   Genes: JI75_RS03610

4. N-[(R)-4'-Phosphopantothenoyl]-L-cysteine carboxy-lyase (rxn02341_c0), EC 4.1.1.36
   H+ + (R)-4'-Phosphopantothenoyl-L-cysteine -> CO2 + Phosphopantetheine  (cytosol)
   Genes: JI75_RS03610

5. ATP:pantetheine-4'-phosphate adenylyltransferase (rxn02175_c0), EC 2.7.7.3
   ATP + Phosphopantetheine <-> PPi + Dephospho-CoA  (cytosol)
   Genes: JI75_RS03175

6. ATP:dephospho-CoA 3'-phosphotransferase (rxn00100_c0), EC 2.7.1.24
   ATP + Dephospho-CoA -> ADP + CoA + H+  (cytosol)
   Genes: JI75_RS08125

7. (R)-4'-Phosphopantothenate:L-cysteine ligase (rxn12512_c0), EC 6.3.2.5, 6.3.2.51
   ATP + L-Cysteine + 4-phosphopantothenate -> PPi + AMP + 2 H+ + (R)-4'-Phosphopantothenoyl-L-cysteine  (cytosol)
   Genes: JI75_RS03610

8. (R)-Pantoate:NADP+ 2-oxidoreductase (rxn01790_c0), EC 1.1.1.169
   NADP + Pantoate <-> NADPH + H+ + 2-Dehydropantoate  (cytosol)
   Genes: JI75_RS04100

9. 2,3-Dihydroxy-3-methylbutanoate:NADP+ oxidoreductase (isomerizing) (rxn02186_c0), EC 1.1.1.86
   NADPH + H+ + ALCTT <-> NADP + 2,3-Dihydroxy-isovalerate  (cytosol)
   Genes: JI75_RS04100

10. 2,3-Dihydroxy-3-methylbutanoate hydro-lyase (rxn00898_c0), EC 4.2.1.9
   2,3-Dihydroxy-isovalerate -> H2O + 3-Methyl-2-oxobutanoate  (cytosol)
   Genes: JI75_RS04115

11. 5,10-Methylenetetrahydrofolate:3-methyl-2-oxobutanoate hydroxymethyltransferase (rxn00912_c0), EC 2.1.2.11
   H2O + 3-Methyl-2-oxobutanoate + 5-10-Methylenetetrahydrofolate -> Tetrahydrofolate + 2-Dehydropantoate  (cytosol)

Genes: JI75_RS03610, JI75_RS04115, JI75_RS08125, JI75_RS03175, JI75_RS07820, JI75_RS02085, JI75_RS04100